A KEGG organism pathway
Organism: Lodderomyces elongisporus (Eukaryotes > Fungi > Ascomycetes > Pichiomycetes)
Genes are placed on KEGG's reference pathway by orthology. The organism may not use every step.

Reaction sequence 1 (genes listed for only part of it)
1) CO2 + D-Ribulose 1,5-bisphosphate => 3-Phospho-D-glycerate. Reaction R00024. No gene is listed for this step.
2) 3-Phospho-D-glycerate => 3-Phospho-D-glyceroyl phosphate. ATP + 3-Phospho-D-glycerate <=> ADP + 3-Phospho-D-glyceroyl phosphate (R01512, EC 2.7.2.3). Catalysed by phosphoglycerate kinase: PGK1 (PVL30_005435).
3) 3-Phospho-D-glyceroyl phosphate => D-Glyceraldehyde 3-phosphate. D-Glyceraldehyde 3-phosphate + Orthophosphate + NAD+ <=> 3-Phospho-D-glyceroyl phosphate + NADH + H+ (R01061, EC 1.2.1.12). Catalysed by glyceraldehyde 3-phosphate dehydrogenase (phosphorylating): TDH1 (PVL30_003840).
4) D-Glyceraldehyde 3-phosphate <=> Glycerone phosphate (R01015, EC 5.3.1.1). Catalysed by triosephosphate isomerase (TIM): TPI1 (PVL30_003767).
5) D-Glyceraldehyde 3-phosphate + Glycerone phosphate => D-Fructose 1,6-bisphosphate. D-Fructose 1,6-bisphosphate <=> Glycerone phosphate + D-Glyceraldehyde 3-phosphate (R01068, EC 4.1.2.13). Catalysed by fructose-bisphosphate aldolase, class II: FBA1 (PVL30_004063).
6) D-Fructose 1,6-bisphosphate => D-Fructose 6-phosphate. D-Fructose 1,6-bisphosphate + H2O <=> D-Fructose 6-phosphate + Orthophosphate (R00762, EC 3.1.3.11). Catalysed by fructose-1,6-bisphosphatase I: FBP1 (PVL30_003782).
7) D-Fructose 6-phosphate + D-Glyceraldehyde 3-phosphate <=> D-Erythrose 4-phosphate + D-Xylulose 5-phosphate (R01067, EC 2.2.1.1). Catalysed by transketolase: TKL1 (PVL30_000366).
8) D-Erythrose 4-phosphate + Glycerone phosphate => Sedoheptulose 1,7-bisphosphate. Sedoheptulose 1,7-bisphosphate <=> Glycerone phosphate + D-Erythrose 4-phosphate (R01829, EC 4.1.2.13). Catalysed by fructose-bisphosphate aldolase, class II: FBA1.
9) From the product of step 7: D-Erythrose 4-phosphate + D-Fructose 6-phosphate => Sedoheptulose 7-phosphate + D-Glyceraldehyde 3-phosphate. Sedoheptulose 7-phosphate + D-Glyceraldehyde 3-phosphate <=> D-Erythrose 4-phosphate + D-Fructose 6-phosphate (R08575, EC 2.2.1.2). Catalysed by transaldolase: TAL1 (PVL30_002885).
10) From the product of step 8: Sedoheptulose 1,7-bisphosphate => Sedoheptulose 7-phosphate. Reaction R01845. No gene is listed for this step.
11) Sedoheptulose 7-phosphate + D-Glyceraldehyde 3-phosphate <=> D-Ribose 5-phosphate + D-Xylulose 5-phosphate (R01641, EC 2.2.1.1). Catalysed by transketolase: TKL1.
12) D-Ribose 5-phosphate <=> D-Ribulose 5-phosphate (R01056, EC 5.3.1.6). Catalysed by ribose 5-phosphate isomerase A: RKI1 (PVL30_002219).
13) From the product of step 11: D-Xylulose 5-phosphate => D-Ribulose 5-phosphate. D-Ribulose 5-phosphate <=> D-Xylulose 5-phosphate (R01529, EC 5.1.3.1). Catalysed by ribulose-phosphate 3-epimerase: RPE1 (PVL30_004976).
14) D-Ribulose 5-phosphate => D-Ribulose 1,5-bisphosphate. Reaction R01523. No gene is listed for this step.

Reaction sequence 2 (genes listed for only part of it)
1) Phosphoenolpyruvate => Oxaloacetate. Reaction R00345. No gene is listed for this step.
2) Oxaloacetate <=> L-Aspartate. L-Aspartate + 2-Oxoglutarate <=> Oxaloacetate + L-Glutamate (R00355, EC 2.6.1.1). Catalysed by aspartate aminotransferase, cytoplasmic: AAT2 (PVL30_002561); aspartate aminotransferase, mitochondrial: AAT1 (PVL30_000605).
3) L-Aspartate <=> Oxaloacetate. Reaction R00355 (AAT2, AAT1), as in step 2 of reaction sequence 2.
4) Oxaloacetate => Phosphoenolpyruvate. ATP + Oxaloacetate <=> ADP + Phosphoenolpyruvate + CO2 (R00341, EC 4.1.1.49). Catalysed by phosphoenolpyruvate carboxykinase (ATP): PCK1 (PVL30_000053).

Further reactions
Oxaloacetate => (S)-Malate. (S)-Malate + NAD+ <=> Oxaloacetate + NADH + H+ (R00342, EC 1.1.1.37). Catalysed by malate dehydrogenase: MDH1_1 (PVL30_000455), MDH2 (PVL30_003468), MDH1_3 (PVL30_003921).
Pyruvate <=> L-Alanine. L-Alanine + 2-Oxoglutarate <=> Pyruvate + L-Glutamate (R00258, EC 2.6.1.2). Catalysed by alanine transaminase: ALT1 (PVL30_003481).

This pathway is Carbon fixation in photosynthetic organisms - Lodderomyces elongisporus.
KEGG pathway lel00710
Class: Metabolism > Energy metabolism
